O-Antigen Building Blocks Biosynthesis (SMP0122253, PW123561)

Organism: Pseudomonas aeruginosa
Category: Metabolite Pathway / Metabolic
Propagated by homology from SMP0002101

Summary
Lipopolysaccharide (LPS) is a major component of outer membrane which is consisted of lipid A-core (oligosaccharide) on both inner and outer region and O-antigen (known as distal repeating unit with four sugars: N-acetylglucosamine, glucose, rhamnose and galactose). O-antigen is part of three domains of LPS, which is attached to lipid A-core; however, O-antigen and lipid A-core are synthesized separately. In this pathway, synthesis of three of O-antigen sugars is demonstrated. UDP-α-D-galactose is converted to UDP-D-Galacto-1,4-furanose by facilitation of UDP-galactopyranose mutase. dTTP glucose-1-phosphate is derivatized to dTDP-rhamnose. Fructose-6-phosphate gains an amino group, incorporates an acetate moiety and then acquires a nucleoside diphosphate resulting in UDP-N-acetyl-D-glucosamine.

Reactions
1. UDP-α-D-galactose <=> UDP-D-Galacto-1,4-furanose; EC 5.4.99.9
2. β-D-Glucose 6-phosphate <=> β-D-fructofuranose 6-phosphate; enzyme: phosphoglucose isomerase (pgi)
3. β-D-fructofuranose 6-phosphate + L-Glutamine <=> L-Glutamic acid + D-glucosamine 6-phosphate; enzyme: D-fructose-6-phosphate aminotransferase
4. D-glucosamine 6-phosphate <=> Glucosamine-1P; enzyme: Phosphoglucosamine mutase (glmM)
5. Acetyl-CoA + Glucosamine-1P => N-Acetyl-glucosamine 1-phosphate + Coenzyme A + Hydrogen Ion; enzyme: fused N-acetylglucosamine-1-phosphate uridyltransferase and glucosamine-1-phosphate acetyltransferase (glmU); EC 2.7.7.23
6. N-Acetyl-glucosamine 1-phosphate + Hydrogen Ion + Uridine triphosphate => Uridine diphosphate-N-acetylglucosamine + diphosphate; enzyme: fused N-acetylglucosamine-1-phosphate uridyltransferase and glucosamine-1-phosphate acetyltransferase (glmU)
7. Thymidine 5'-triphosphate + Hydrogen Ion + α-D-Glucose 1-phosphate => dTDP-D-glucose + diphosphate; enzyme: dTDP-glucose pyrophosphorylase; EC 2.7.7.24
8. dTDP-D-glucose => Water + dTDP-4-dehydro-6-deoxy-D-glucose; enzyme: dTDP-glucose 4,6-dehydratase
9. dTDP-4-dehydro-6-deoxy-D-glucose => dTDP-4-dehydro-β-L-rhamnose; EC 5.1.3.13
10. dTDP-4-dehydro-β-L-rhamnose + Hydrogen Ion + NADPH => dTDP-6-deoxy-L-mannose + NADP
11. NADH + dTDP-4-dehydro-β-L-rhamnose + Hydrogen Ion => NADP + TDP-Rhamnose

Linked pathways
Galactose Metabolism (SMP0000841) via α-D-Glucose 1-phosphate; Lipopolysaccharide Biosynthesis (SMP0000851) via Uridine diphosphate-N-acetylglucosamine; Galactose Degradation/Leloir Pathway (SMP0000903) via UDP-α-D-galactose; Amino Sugar and Nucleotide Sugar Metabolism III (SMP0000914) via β-D-Glucose 6-phosphate

Proteins
Bifunctional protein GlmU (glmU, A6VF30); Phosphoglucosamine mutase (glmM, Q02FS3); Glucose-6-phosphate isomerase (pgi, A6VCI8)

Metabolites
Acetyl-CoA; Coenzyme A; D-glucosamine 6-phosphate; Glucosamine-1P; Hydrogen Ion; L-Glutamic acid; L-Glutamine; N-Acetyl-glucosamine 1-phosphate; NADH; NADP; NADPH; TDP-Rhamnose; Thymidine 5'-triphosphate; UDP-D-Galacto-1,4-furanose; UDP-α-D-galactose; Uridine diphosphate-N-acetylglucosamine; Uridine triphosphate; Water; dTDP-4-dehydro-6-deoxy-D-glucose; dTDP-4-dehydro-β-L-rhamnose; dTDP-6-deoxy-L-mannose; dTDP-D-glucose; diphosphate; α-D-Glucose 1-phosphate; β-D-Glucose 6-phosphate; β-D-fructofuranose 6-phosphate

References
PMID 10984043, PMID 17046787